KBase model GCF_000473305.1: Fatty acid elongation
Organism: Bacteroidales bacterium CF
6 reactions and 1 gene.
The model file names no subsystems; reactions are grouped by the subsystem or pathway that their identifiers have in BiGG, VMH, KEGG or MetaCyc, so a group may be only a fragment of its pathway.

1. Hexanoyl-CoA:acetyl-CoA C-acyltransferase, EC 2.3.1.16
   Acetyl-CoA + Hexanoyl-CoA <-> CoA + 3-Oxooctanoyl-CoA  (cytosol)
   Genes: BRDCF_RS05330
   KEGG R04747

2. Octanoyl-CoA:acetyl-CoA C-acyltransferase, EC 2.3.1.16
   Acetyl-CoA + Octanoyl-CoA <-> CoA + 3-Oxodecanoyl-CoA  (cytosol)
   Genes: BRDCF_RS05330
   KEGG R03778

3. myristoyl-CoA:acetylCoA C-myristoyltransferase, EC 2.3.1.155, 2.3.1.16
   Acetyl-CoA + Myristoyl-CoA <-> CoA + 3-Oxopalmitoyl-CoA  (cytosol)
   Genes: BRDCF_RS05330
   KEGG R03991

4. Decanoyl-CoA:acetyl-CoA C-acyltransferase, EC 2.3.1.16
   Acetyl-CoA + Decanoyl-CoA <-> CoA + 3-Oxododecanoyl-CoA  (cytosol)
   Genes: BRDCF_RS05330
   KEGG R04742

5. butanoyl-CoA:acetyl-CoA C-butanoyltransferase, EC 2.3.1.16, 2.3.1.9
   Acetyl-CoA + Butyryl-CoA <-> CoA + 3-Oxohexanoyl-CoA  (cytosol)
   Genes: BRDCF_RS05330 or BRDCF_RS05330
   KEGG R01177

6. Lauroyl-CoA:acetyl-CoA C-acyltransferase, EC 2.3.1.16
   Acetyl-CoA + Lauroyl-CoA <-> CoA + 3-Oxotetradecanoyl-CoA  (cytosol)
   Genes: BRDCF_RS05330
   KEGG R03858